Glycosaminoglycan biosynthesis - keratan sulfate - Gambusia affinis (western mosquitofish)
KEGG pathway gaf00533
Organism: Gambusia affinis (western mosquitofish) (Eukaryotes > Animals > Fishes > other Teleostei)
Projected from a reference pathway through KEGG orthologs, so not all of it need apply to this organism.
Class: Metabolism > Glycan biosynthesis and metabolism

Keratan sulfate (KS) is a glycosaminoglycan with the basic disaccharide unit of N-acetyllactosamine, Gal(b1-4)GlcNAc(b1-3), with sulfate esters at C-6 of GlcNAc and Gal residues. There are two types of KS distinguished by the protein linkage: type I for N-linked via the N-glycan core structure and type II for O-linked via the O-glycan core 2 structure.

Genes:
  fut8b (122825712): alpha-(1,6)-fucosyltransferase isoform X1 [K00717; EC 2.4.1.68]
  b4galt1l (122836758): beta-1,4-galactosyltransferase 1 [K07966; EC 2.4.1.22, 2.4.1.90, 2.4.1.38, 2.4.1.-]
  122824275: beta-1,4-galactosyltransferase 1-like isoform X1 [K07966; EC 2.4.1.22, 2.4.1.90, 2.4.1.38, 2.4.1.-]
  122824447: beta-1,4-galactosyltransferase 2-like isoform X1 [K07966; EC 2.4.1.22, 2.4.1.90, 2.4.1.38, 2.4.1.-]
  b4galt2 (122841067): beta-1,4-galactosyltransferase 2 isoform X1 [K07967; EC 2.4.1.22, 2.4.1.90, 2.4.1.38, 2.4.1.-]
  si:dkey-199f5.8 (122830482): beta-1,4-galactosyltransferase 3 [K07968; EC 2.4.1.90, 2.4.1.38, 2.4.1.-]
  b4galt3 (122833863): beta-1,4-galactosyltransferase 3 [K07968; EC 2.4.1.90, 2.4.1.38, 2.4.1.-]
  b3gnt2a (122830269): N-acetyllactosaminide beta-1,3-N-acetylglucosaminyltransferase 2a isoform X1 [K00741; EC 2.4.1.149]
  si:dkey-160o24.3 (122837229): N-acetyllactosaminide beta-1,3-N-acetylglucosaminyltransferase 2 [K00741; EC 2.4.1.149]
  122842222: N-acetyllactosaminide beta-1,3-N-acetylglucosaminyltransferase 2-like [K00741; EC 2.4.1.149]
  si:dkey-175m17.6 (122819569): N-acetyllactosaminide beta-1,3-N-acetylglucosaminyltransferase 2 [K00741; EC 2.4.1.149]
  122835645: carbohydrate sulfotransferase 6-like [K09671; EC 2.8.2.-]
  122835646: carbohydrate sulfotransferase 6-like [K09671; EC 2.8.2.-]
  122835647: carbohydrate sulfotransferase 5-like [K09671; EC 2.8.2.-]
  122835649: carbohydrate sulfotransferase 5-like [K09671; EC 2.8.2.-]
  b4galt4 (122844987): beta-1,4-galactosyltransferase 4 [K07969; EC 2.4.1.90, 2.4.1.275, 2.4.1.-]
  b3gnt7l (122831176): UDP-GlcNAc:betaGal beta-1,3-N-acetylglucosaminyltransferase 7, like [K09664; EC 2.4.1.-]
  b3gnt7 (122838845): UDP-GlcNAc:betaGal beta-1,3-N-acetylglucosaminyltransferase 7 [K09664; EC 2.4.1.-]
  chst1 (122819890): carbohydrate sulfotransferase 1 [K01022; EC 2.8.2.21]
  si:ch73-62b13.1 (122835856): carbohydrate sulfotransferase 1-like [K01022; EC 2.8.2.21]
  st3gal3b (122840530): ST3 beta-galactoside alpha-2,3-sialyltransferase 3b isoform X1 [K00781; EC 2.4.3.6]
  chst2b (122824558): carbohydrate sulfotransferase 2 [K04745; EC 2.8.2.-]
  122843348: CMP-N-acetylneuraminate-beta-galactosamide- alpha-2,3-sialyltransferase 1-like [K00780; EC 2.4.3.2, 2.4.3.4]
  st3gal2 (122836133): CMP-N-acetylneuraminate-beta-galactosamide- alpha-2,3-sialyltransferase 2 [K03368; EC 2.4.3.2, 2.4.3.4]

Related pathways:
  N-Glycan biosynthesis; Mucin type O-glycan biosynthesis
